L-valine biosynthesis in Photobacterium jeanii

Class: Amino-acid biosynthesis. Proteins placed by automatic annotation (unreviewed entries).

Sub-pathway: L-valine from pyruvate
Step 1 of 4: acetolactate synthase (EC 2.2.1.6). Genes: A3K86_17155 (A0A178K6D9), A3K86_01190 (A0A178KP51), ilvH (A3K86_01195, A0A178KR49)
  2 pyruvate + H(+) = (2S)-2-acetolactate + CO2 [RHEA:25249]
Step 2 of 4: ketol-acid reductoisomerase (NADP(+)) (EC 1.1.1.86); ketol-acid reductoisomerase [NAD(P)(+)] (EC 1.1.1.383). Genes: ilvC (A3K86_08110, A0A178KI09)
  (2R)-2,3-dihydroxy-3-methylbutanoate + NADP(+) = (2S)-2-acetolactate + NADPH + H(+) [RHEA:22068]
  (2R,3R)-2,3-dihydroxy-3-methylpentanoate + NADP(+) = (S)-2-ethyl-2-hydroxy-3-oxobutanoate + NADPH + H(+) [RHEA:13493]
Step 3 of 4: dihydroxy-acid dehydratase (EC 4.2.1.9). Genes: ilvD (A3K86_17170, A0A178K5P5)
  (2R,3R)-2,3-dihydroxy-3-methylpentanoate = (S)-3-methyl-2-oxopentanoate + H2O [RHEA:27694]
  (2R)-2,3-dihydroxy-3-methylbutanoate = 3-methyl-2-oxobutanoate + H2O [RHEA:24809]
Step 4 of 4: branched-chain-amino-acid transaminase (EC 2.6.1.42). Genes: ilvE (A3K86_17165, A0A178K5N2)
  L-valine + 2-oxoglutarate = 3-methyl-2-oxobutanoate + L-glutamate [RHEA:24813]
  L-isoleucine + 2-oxoglutarate = (S)-3-methyl-2-oxopentanoate + L-glutamate [RHEA:24801]
  L-leucine + 2-oxoglutarate = 4-methyl-2-oxopentanoate + L-glutamate [RHEA:18321]
